Glycerophospholipid metabolism in Slackia faecicanis DSM 17537 (part 1 of 2)
Subsystem of AGORA2 Slackia faecicanis DSM 17537, a genome-scale metabolic model of Slackia faecicanis DSM 17537, version 2.01. It holds 141 reactions and 13 genes.

1. S-adenosylhomocysteine nucleosidase (AHCYSNS), EC 3.2.2.9
   S-Adenosyl-L-homocysteine + Water → Adenine + S-Ribosyl-L-homocysteine  (cytosol)

2. 14-methyl-hexa-decanoyl-ACP[acyl-carrier-protein] transferase (AIHPDCOATA), EC 2.3.1.180
   14-methyl-hexa-decanoyl-ACP + Coenzyme A ⇌ acyl carrier protein + fa12coa,Anteiso-C17:0 CoA Anteisoheptadecanoyl-CoA  (cytosol)
   Genes: Slackia_faecicanis_DSM_17537__.RAST.CDS.743
   MetaNetX MNXR53361

3. 2-methylbutanoyl-CoA[acyl-carrier-protein] transferase (2MBCOATA), EC 2.3.1.180
   2-methylbutanoyl-CoA(4-) + acyl carrier protein ⇌ 2-methylbutanoyl-ACP,2-methylbutyryl-ACP + Coenzyme A  (cytosol)
   Genes: Slackia_faecicanis_DSM_17537__.RAST.CDS.743
   MetaNetX MNXR53357

4. 12-methyl-tetra-decanoyl-ACP[acyl-carrier-protein] transferase (AIPDCOATA), EC 2.3.1.180
   12-methyl-tetra-decanoyl-ACP + Coenzyme A ⇌ acyl carrier protein + fa4coa,Anteiso-C15:0 CoA Anteisopentadecanoyl-CoA  (cytosol)
   Genes: Slackia_faecicanis_DSM_17537__.RAST.CDS.743
   MetaNetX MNXR53360

5. 2-methylpropionyl-CoA[acyl-carrier-protein] transferase (IBCOATA), EC 2.3.1.180
   acyl carrier protein + isobutyryl-CoA(4-) ⇌ 2-methylpropionyl-ACP,isobutyryl-ACP + Coenzyme A  (cytosol)
   Genes: Slackia_faecicanis_DSM_17537__.RAST.CDS.743
   MetaNetX MNXR53359

6. 14-methyl-pentadecanoyl-ACP[acyl-carrier-protein] transferase (IHDCOATA), EC 2.3.1.180
   14-methyl-pentadecanoyl-ACP + Coenzyme A ⇌ acyl carrier protein + fa6coa,Iso-C16:0 CoA Isohexadecanoyl-CoA  (cytosol)
   Genes: Slackia_faecicanis_DSM_17537__.RAST.CDS.743
   MetaNetX MNXR53365

7. 15-methyl-hexa-decanoyl-ACP[acyl-carrier-protein] transferase (IHPDCOATA), EC 2.3.1.180
   15-methyl-hexa-decanoyl-ACP + Coenzyme A ⇌ acyl carrier protein + fa11coa, Iso-C17:0 CoA Isoheptadecanoyl-CoA  (cytosol)
   Genes: Slackia_faecicanis_DSM_17537__.RAST.CDS.743
   MetaNetX MNXR53363

8. 13-methyl-tetra-decanoyl-ACP[acyl-carrier-protein] transferase (IPDCOATA), EC 2.3.1.180
   13-methyl-tetra-decanoyl-ACP + Coenzyme A ⇌ acyl carrier protein + fa3coa,Iso-C15:0 CoA Isopentadecanoyl-CoA  (cytosol)
   Genes: Slackia_faecicanis_DSM_17537__.RAST.CDS.743
   MetaNetX MNXR53362

9. 12-methyl-tridecanoyl-ACP[acyl-carrier-protein] transferase (ITDCOATA), EC 2.3.1.180
   12-methyl-tridecanoyl-ACP + Coenzyme A ⇌ acyl carrier protein + fa1coa,Iso-C14:0 CoA Isotetradecanoyl-CoA  (cytosol)
   Genes: Slackia_faecicanis_DSM_17537__.RAST.CDS.743
   MetaNetX MNXR53364

10. 3-methylbutanoyl-CoA[acyl-carrier-protein] transferase (IVCOATA), EC 2.3.1.180
   acyl carrier protein + Isovaleryl-CoA ⇌ 3-methylbutanoyl-ACP,isovaleryl-ACP + Coenzyme A  (cytosol)
   Genes: Slackia_faecicanis_DSM_17537__.RAST.CDS.743
   MetaNetX MNXR53358

11. hexadecanoyl-ACP[acyl-carrier-protein] transferase (PMTCOATA), EC 2.3.1.180
   Coenzyme A + Palmitoyl-ACP (n-C16:0ACP) ⇌ acyl carrier protein + Palmitoyl-CoA (n-C16:0CoA)  (cytosol)
   Genes: Slackia_faecicanis_DSM_17537__.RAST.CDS.743
   MetaNetX MNXR78083

12. stearyl-ACP[acyl-carrier-protein] transferase (STCOATA), EC 2.3.1.180
   Coenzyme A + Octadecanoyl-ACP (n-C18:0ACP) ⇌ acyl carrier protein + Stearoyl-CoA (n-C18:0CoA)  (cytosol)
   Genes: Slackia_faecicanis_DSM_17537__.RAST.CDS.743
   MetaNetX MNXR53368

13. tetradecanoyl-ACP[acyl-carrier-protein] transferase (TDCOATA), EC 2.3.1.180
   Coenzyme A + Myristoyl-ACP (n-C14:0ACP) ⇌ acyl carrier protein + Tetradecanoyl-CoA (n-C14:0CoA)  (cytosol)
   Genes: Slackia_faecicanis_DSM_17537__.RAST.CDS.743
   MetaNetX MNXR53366

14. myristoyl-1-acylglycerol-3-phosphate O-acyltransferase (ACOAAGPAT140), EC 2.3.1.51
   1-tetradecanoyl-sn-glycerol 3-phosphate + Tetradecanoyl-CoA (n-C14:0CoA) → Coenzyme A + 1,2-ditetradecanoyl-sn-glycerol 3-phosphate  (cytosol)
   Genes: Slackia_faecicanis_DSM_17537__.RAST.CDS.292
   MetaNetX MNXR94333

15. CDP-diacylglycerol synthetase (n-C14:0) (DASYN140), EC 2.7.7.41
   CTP + proton + 1,2-ditetradecanoyl-sn-glycerol 3-phosphate → CDP-1,2-ditetradecanoylglycerol + Diphosphate  (cytosol)
   Genes: Slackia_faecicanis_DSM_17537__.RAST.CDS.1158
   MetaNetX MNXR82152

16. Phosphatidylglycerol synthase (n-C14:0) (PGSA140), EC 2.7.8.5
   CDP-1,2-ditetradecanoylglycerol + Glycerol 3-phosphate → CMP + proton + Phosphatidylglycerophosphate (ditetradecanoyl, n-C14:0)  (cytosol)
   Genes: Slackia_faecicanis_DSM_17537__.RAST.CDS.212 or Slackia_faecicanis_DSM_17537__.RAST.CDS.458
   MetaNetX MNXR69693

17. stearoyl-1-acylglycerol-3-phosphate O-acyltransferase (ACOAAGPAT180), EC 2.3.1.51
   1-octadecanoyl-sn-glycerol 3-phosphate + Stearoyl-CoA (n-C18:0CoA) → Coenzyme A + 1,2-dioctadecanoyl-sn-glycerol 3-phosphate  (cytosol)
   Genes: Slackia_faecicanis_DSM_17537__.RAST.CDS.292
   MetaNetX MNXR94334

18. CDP-diacylglycerol synthetase (n-C18:0) (DASYN180), EC 2.7.7.41
   CTP + proton + 1,2-dioctadecanoyl-sn-glycerol 3-phosphate → CDP-1,2-dioctadecanoylglycerol + Diphosphate  (cytosol)
   Genes: Slackia_faecicanis_DSM_17537__.RAST.CDS.1158
   MetaNetX MNXR82154

19. Phosphatidylglycerol synthase (n-C18:0) (PGSA180), EC 2.7.8.5
   CDP-1,2-dioctadecanoylglycerol + Glycerol 3-phosphate → CMP + proton + Phosphatidylglycerophosphate (dioctadecanoyl, n-C18:0)  (cytosol)
   Genes: Slackia_faecicanis_DSM_17537__.RAST.CDS.212 or Slackia_faecicanis_DSM_17537__.RAST.CDS.458
   MetaNetX MNXR69698

20. phosphatidylglycerol phosphate phosphatase (n-C18:0) (PGPP180), EC 3.1.3.27
   Water + Phosphatidylglycerophosphate (dioctadecanoyl, n-C18:0) → Phosphatidylglycerol (dioctadecanoyl, n-C18:0) + hydrogenphosphate  (cytosol)
   MetaNetX MNXR69686

21. stearoyl-cardiolipin synthase (CLPNS180), EC 2.7.8.-
   2 Phosphatidylglycerol (dioctadecanoyl, n-C18:0) ⇌ cardiolipin (tetraoctadecanoyl, n-C18:0) + Glycerol  (cytosol)
   MetaNetX MNXR80555

22. anteisoheptadecanoyl-cardiolipin synthase (CLPNSAI17), EC 2.7.8.-
   2 Phosphatidylglycerol (14-methyl-hexadecanoyl, anteiso-C17) ⇌ cardiolipin (14-methyl-hexadecanoyl, anteiso-C17) + Glycerol  (cytosol)
   MetaNetX MNXR80557

23. isoheptadecanoyl-cardiolipin synthase (CLPNSI17), EC 2.7.8.-
   2 Phosphatidylglycerol (15-methyl-hexadecanoyl, iso-C17) ⇌ cardiolipin (15-methyl-hexadecanoyl, iso-C17) + Glycerol  (cytosol)
   MetaNetX MNXR80556

24. Glycerol Kinase (GLYK), EC 2.7.1.30
   ATP + Glycerol → ADP + Glycerol 3-phosphate + proton  (cytosol)
   Genes: Slackia_faecicanis_DSM_17537__.RAST.CDS.844
   Rhea 21647; KEGG R00847; MetaNetX MNXR100348

25. glycerol-3-phosphate acyltransferase (C12:0) (G3PAT120), EC 2.3.1.15
   Dodecanoyl-ACP (n-C12:0ACP) + Glycerol 3-phosphate → 1-acyl-sn-glycerol 3-phosphate(2-) + acyl carrier protein  (cytosol)
   Genes: Slackia_faecicanis_DSM_17537__.RAST.CDS.287 and Slackia_faecicanis_DSM_17537__.RAST.CDS.372
   MetaNetX MNXR55513

26. 1-tetradecanoyl-sn-glycerol 3-phosphate O-acyltransferase (n-C12:0) (AGPAT120), EC 2.3.1.51
   1-acyl-sn-glycerol 3-phosphate(2-) + Dodecanoyl-ACP (n-C12:0ACP) → acyl carrier protein + 1,2-didodecanoyl-sn-glycerol 3-phosphate  (cytosol)
   Genes: Slackia_faecicanis_DSM_17537__.RAST.CDS.292
   MetaNetX MNXR68311

27. CDP-diacylglycerol synthetase (n-C12:0) (DASYN120), EC 2.7.7.41
   CTP + proton + 1,2-didodecanoyl-sn-glycerol 3-phosphate → CDP-1,2-didodecanoylglycerol + Diphosphate  (cytosol)
   Genes: Slackia_faecicanis_DSM_17537__.RAST.CDS.1158
   MetaNetX MNXR68647

28. Phosphatidylglycerol synthase (n-C12:0) (PGSA120), EC 2.7.8.5
   CDP-1,2-didodecanoylglycerol + Glycerol 3-phosphate → CMP + proton + Phosphatidylglycerophosphate (didodecanoyl, n-C12:0)  (cytosol)
   Genes: Slackia_faecicanis_DSM_17537__.RAST.CDS.458 or Slackia_faecicanis_DSM_17537__.RAST.CDS.212
   MetaNetX MNXR69692

29. Lysophospholipase L1 (2-acylglycerophosphotidate, n-C12:0) (LPLIPAL1A120), EC 3.1.1.5
   1-acyl-sn-glycerol 3-phosphate(2-) + Water → laurate + Glycerol 3-phosphate + proton  (cytosol)
   Genes: Slackia_faecicanis_DSM_17537__.RAST.CDS.850
   MetaNetX MNXR3269

30. glycerol-3-phosphate acyltransferase (C14:0) (G3PAT140), EC 2.3.1.15
   Glycerol 3-phosphate + Myristoyl-ACP (n-C14:0ACP) → 1-tetradecanoyl-sn-glycerol 3-phosphate + acyl carrier protein  (cytosol)
   Genes: Slackia_faecicanis_DSM_17537__.RAST.CDS.287 and Slackia_faecicanis_DSM_17537__.RAST.CDS.372
   MetaNetX MNXR69065

31. 1-tetradecanoyl-sn-glycerol 3-phosphate O-acyltransferase (n-C14:0) (AGPAT140), EC 2.3.1.51
   1-tetradecanoyl-sn-glycerol 3-phosphate + Myristoyl-ACP (n-C14:0ACP) → acyl carrier protein + 1,2-ditetradecanoyl-sn-glycerol 3-phosphate  (cytosol)
   Genes: Slackia_faecicanis_DSM_17537__.RAST.CDS.292
   MetaNetX MNXR81582

32. Lysophospholipase L1 (2-acylglycerophosphotidate, n-C14:0) (LPLIPAL1A140), EC 3.1.1.5
   1-tetradecanoyl-sn-glycerol 3-phosphate + Water → Glycerol 3-phosphate + proton + tetradecanoate (n-C14:0)  (cytosol)
   Genes: Slackia_faecicanis_DSM_17537__.RAST.CDS.850
   MetaNetX MNXR3270

33. glycerol-3-phosphate acyltransferase (C14:1) (G3PAT141), EC 2.3.1.15
   Glycerol 3-phosphate + cis-tetradec-7-enoyl-[acyl-carrier protein] (n-C14:1) → 1-tetradec-7-enoyl-sn-glycerol 3-phosphate + acyl carrier protein  (cytosol)
   Genes: Slackia_faecicanis_DSM_17537__.RAST.CDS.372 and Slackia_faecicanis_DSM_17537__.RAST.CDS.287
   MetaNetX MNXR69066

34. 1-tetradec-7-enoyl-sn-glycerol 3-phosphate O-acyltransferase (n-C14:1) (AGPAT141), EC 2.3.1.51
   1-tetradec-7-enoyl-sn-glycerol 3-phosphate + cis-tetradec-7-enoyl-[acyl-carrier protein] (n-C14:1) → acyl carrier protein + 1,2-ditetradec-7-enoyl-sn-glycerol 3-phosphate  (cytosol)
   Genes: Slackia_faecicanis_DSM_17537__.RAST.CDS.292
   MetaNetX MNXR68313

35. CDP-diacylglycerol synthetase (n-C14:1) (DASYN141), EC 2.7.7.41
   CTP + proton + 1,2-ditetradec-7-enoyl-sn-glycerol 3-phosphate → CDP-1,2-ditetradec-7-enoylglycerol + Diphosphate  (cytosol)
   Genes: Slackia_faecicanis_DSM_17537__.RAST.CDS.1158
   MetaNetX MNXR68649

36. Phosphatidylglycerol synthase (n-C14:1) (PGSA141), EC 2.7.8.5
   CDP-1,2-ditetradec-7-enoylglycerol + Glycerol 3-phosphate → CMP + proton + Phosphatidylglycerophosphate (ditetradec-7-enoyl, n-C14:1)  (cytosol)
   Genes: Slackia_faecicanis_DSM_17537__.RAST.CDS.458 or Slackia_faecicanis_DSM_17537__.RAST.CDS.212
   MetaNetX MNXR69694

37. Lysophospholipase L1 (2-acylglycerophosphotidate, n-C14:1) (LPLIPAL1A141), EC 3.1.1.5
   1-tetradec-7-enoyl-sn-glycerol 3-phosphate + Water → Glycerol 3-phosphate + proton + tetradecenoate (n-C14:1)  (cytosol)
   Genes: Slackia_faecicanis_DSM_17537__.RAST.CDS.850
   MetaNetX MNXR69333

38. glycerol-3-phosphate acyltransferase (C16:0) (G3PAT160), EC 2.3.1.15
   Glycerol 3-phosphate + Palmitoyl-ACP (n-C16:0ACP) → 1-hexadecanoyl-sn-glycerol 3-phosphate + acyl carrier protein  (cytosol)
   Genes: Slackia_faecicanis_DSM_17537__.RAST.CDS.372 and Slackia_faecicanis_DSM_17537__.RAST.CDS.287
   MetaNetX MNXR69067

39. palmitoyl-1-acylglycerol-3-phosphate O-acyltransferase (ACOAAGPAT160), EC 2.3.1.51
   1-hexadecanoyl-sn-glycerol 3-phosphate + Palmitoyl-CoA (n-C16:0CoA) → Coenzyme A + 1,2-dihexadecanoyl-sn-glycerol 3-phosphate  (cytosol)
   Genes: Slackia_faecicanis_DSM_17537__.RAST.CDS.292
   MetaNetX MNXR94332

40. CDP-diacylglycerol synthetase (n-C16:0) (DASYN160), EC 2.7.7.41
   CTP + proton + 1,2-dihexadecanoyl-sn-glycerol 3-phosphate → CDP-1,2-dihexadecanoylglycerol + Diphosphate  (cytosol)
   Genes: Slackia_faecicanis_DSM_17537__.RAST.CDS.1158
   MetaNetX MNXR82153

41. Phosphatidylglycerol synthase (n-C16:0) (PGSA160), EC 2.7.8.5
   CDP-1,2-dihexadecanoylglycerol + Glycerol 3-phosphate → CMP + proton + Phosphatidylglycerophosphate (dihexadecanoyl, n-C16:0)  (cytosol)
   Genes: Slackia_faecicanis_DSM_17537__.RAST.CDS.212 or Slackia_faecicanis_DSM_17537__.RAST.CDS.458
   MetaNetX MNXR69695

42. 1-hexadecanoyl-sn-glycerol 3-phosphate O-acyltransferase (n-C16:0) (AGPAT160), EC 2.3.1.51
   1-hexadecanoyl-sn-glycerol 3-phosphate + Palmitoyl-ACP (n-C16:0ACP) → acyl carrier protein + 1,2-dihexadecanoyl-sn-glycerol 3-phosphate  (cytosol)
   Genes: Slackia_faecicanis_DSM_17537__.RAST.CDS.292
   MetaNetX MNXR81583

43. Lysophospholipase L1 (2-acylglycerophosphotidate, n-C16:0) (LPLIPAL1A160), EC 3.1.1.5
   1-hexadecanoyl-sn-glycerol 3-phosphate + Water → Glycerol 3-phosphate + proton + Hexadecanoate (n-C16:0)  (cytosol)
   Genes: Slackia_faecicanis_DSM_17537__.RAST.CDS.850
   MetaNetX MNXR69334

44. glycerol-3-phosphate acyltransferase (C16:1) (G3PAT161), EC 2.3.1.15
   Glycerol 3-phosphate + cis-hexadec-9-enoyl-[acyl-carrier protein] (n-C16:1) → 1-hexadec-9-enoyl-sn-glycerol 3-phosphate + acyl carrier protein  (cytosol)
   Genes: Slackia_faecicanis_DSM_17537__.RAST.CDS.372 and Slackia_faecicanis_DSM_17537__.RAST.CDS.287
   MetaNetX MNXR82925

45. 1-hexadec-7-enoyl-sn-glycerol 3-phosphate O-acyltransferase (n-C16:1) (AGPAT161), EC 2.3.1.51
   1-hexadec-9-enoyl-sn-glycerol 3-phosphate + cis-hexadec-9-enoyl-[acyl-carrier protein] (n-C16:1) → acyl carrier protein + 1,2-dihexadec-9-enoyl-sn-glycerol 3-phosphate  (cytosol)
   Genes: Slackia_faecicanis_DSM_17537__.RAST.CDS.292
   MetaNetX MNXR81585

46. CDP-diacylglycerol synthetase (n-C16:1) (DASYN161), EC 2.7.7.41
   CTP + proton + 1,2-dihexadec-9-enoyl-sn-glycerol 3-phosphate → CDP-1,2-dihexadec-9-enoylglycerol + Diphosphate  (cytosol)
   Genes: Slackia_faecicanis_DSM_17537__.RAST.CDS.1158
   MetaNetX MNXR68652

47. Phosphatidylglycerol synthase (n-C16:1) (PGSA161), EC 2.7.8.5
   CDP-1,2-dihexadec-9-enoylglycerol + Glycerol 3-phosphate → CMP + proton + Phosphatidylglycerophosphate (dihexadec-9-enoyl, n-C16:1)  (cytosol)
   Genes: Slackia_faecicanis_DSM_17537__.RAST.CDS.458 or Slackia_faecicanis_DSM_17537__.RAST.CDS.212
   MetaNetX MNXR69697

48. Lysophospholipase L1 (2-acylglycerophosphotidate, n-C16:1) (LPLIPAL1A161), EC 3.1.1.5
   1-hexadec-9-enoyl-sn-glycerol 3-phosphate + Water → Glycerol 3-phosphate + proton + Hexadecenoate (n-C16:1)  (cytosol)
   Genes: Slackia_faecicanis_DSM_17537__.RAST.CDS.850
   MetaNetX MNXR80380

49. glycerol-3-phosphate acyltransferase (C18:0) (G3PAT180), EC 2.3.1.15
   Glycerol 3-phosphate + Octadecanoyl-ACP (n-C18:0ACP) → 1-octadecanoyl-sn-glycerol 3-phosphate + acyl carrier protein  (cytosol)
   Genes: Slackia_faecicanis_DSM_17537__.RAST.CDS.287 and Slackia_faecicanis_DSM_17537__.RAST.CDS.372
   MetaNetX MNXR82926

50. 1-octadecanoyl-sn-glycerol 3-phosphate O-acyltransferase (n-C18:0) (AGPAT180), EC 2.3.1.51
   1-octadecanoyl-sn-glycerol 3-phosphate + Octadecanoyl-ACP (n-C18:0ACP) → acyl carrier protein + 1,2-dioctadecanoyl-sn-glycerol 3-phosphate  (cytosol)
   Genes: Slackia_faecicanis_DSM_17537__.RAST.CDS.292
   MetaNetX MNXR81586

51. Lysophospholipase L1 (2-acylglycerophosphotidate, n-C18:0) (LPLIPAL1A180), EC 3.1.1.5
   1-octadecanoyl-sn-glycerol 3-phosphate + Water → Glycerol 3-phosphate + proton + octadecanoate (n-C18:0)  (cytosol)
   Genes: Slackia_faecicanis_DSM_17537__.RAST.CDS.850
   MetaNetX MNXR69336

52. glycerol-3-phosphate acyltransferase (C18:1) (G3PAT181), EC 2.3.1.15
   Glycerol 3-phosphate + cis-octadec-11-enoyl-[acyl-carrier protein] (n-C18:1) → 1-octadec-11-enoyl-sn-glycerol 3-phosphate + acyl carrier protein  (cytosol)
   Genes: Slackia_faecicanis_DSM_17537__.RAST.CDS.287 and Slackia_faecicanis_DSM_17537__.RAST.CDS.372
   MetaNetX MNXR82928

53. 1-octadec-7-enoyl-sn-glycerol 3-phosphate O-acyltransferase (n-C18:1) (AGPAT181), EC 2.3.1.51
   1-octadec-11-enoyl-sn-glycerol 3-phosphate + cis-octadec-11-enoyl-[acyl-carrier protein] (n-C18:1) → acyl carrier protein + 1,2-dioctadec-11-enoyl-sn-glycerol 3-phosphate  (cytosol)
   Genes: Slackia_faecicanis_DSM_17537__.RAST.CDS.292
   MetaNetX MNXR81588

54. CDP-diacylglycerol synthetase (n-C18:1) (DASYN181), EC 2.7.7.41
   CTP + proton + 1,2-dioctadec-11-enoyl-sn-glycerol 3-phosphate → CDP-1,2-dioctadec-11-enoylglycerol + Diphosphate  (cytosol)
   Genes: Slackia_faecicanis_DSM_17537__.RAST.CDS.1158
   MetaNetX MNXR68654

55. Phosphatidylglycerol synthase (n-C18:1) (PGSA181), EC 2.7.8.5
   CDP-1,2-dioctadec-11-enoylglycerol + Glycerol 3-phosphate → CMP + proton + Phosphatidylglycerophosphate (dioctadec-11-enoyl, n-C18:1)  (cytosol)
   Genes: Slackia_faecicanis_DSM_17537__.RAST.CDS.212 or Slackia_faecicanis_DSM_17537__.RAST.CDS.458
   MetaNetX MNXR69699

56. Lysophospholipase L1 (2-acylglycerophosphotidate, n-C18:1) (LPLIPAL1A181), EC 3.1.1.5
   1-octadec-11-enoyl-sn-glycerol 3-phosphate + Water → Glycerol 3-phosphate + proton + octadecenoate (n-C18:1)  (cytosol)
   Genes: Slackia_faecicanis_DSM_17537__.RAST.CDS.850
   MetaNetX MNXR69337

57. anteisopentadecanoyl-glycerol-3-phosphate O-acyltransferase (G3PATAI15), EC 2.3.1.15
   fa4coa,Anteiso-C15:0 CoA Anteisopentadecanoyl-CoA + Glycerol 3-phosphate + proton → 1-anteisopentadecanoyl-sn-glycerol 3-phosphate (12-methyl-tetradecanoyl, anteiso-C15) + Coenzyme A  (cytosol)
   Genes: Slackia_faecicanis_DSM_17537__.RAST.CDS.372 and Slackia_faecicanis_DSM_17537__.RAST.CDS.287
   MetaNetX MNXR28666

58. anteisopentadecanoyl-1-acylglycerol-3-phosphate O-acyltransferase (ACOAAGPATAI15), EC 2.3.1.51
   1-anteisopentadecanoyl-sn-glycerol 3-phosphate (12-methyl-tetradecanoyl, anteiso-C15) + fa4coa,Anteiso-C15:0 CoA Anteisopentadecanoyl-CoA → Coenzyme A + proton + 1,2-dianteisopentadecanoyl-sn-glycerol 3-phosphate (12-methyl-tetradecanoyl, anteiso-C15)  (cytosol)
   Genes: Slackia_faecicanis_DSM_17537__.RAST.CDS.292
   MetaNetX MNXR28675

59. anteisopentadecanoyl-phosphatidate cytidylyltransferase (DASYNAI15), EC 2.7.7.41
   CTP + proton + 1,2-dianteisopentadecanoyl-sn-glycerol 3-phosphate (12-methyl-tetradecanoyl, anteiso-C15) → CDP-1,2-dianteisopentadecanoylglycerol (12-methyl-tetradecanoyl, anteiso-C15) + Diphosphate  (cytosol)
   Genes: Slackia_faecicanis_DSM_17537__.RAST.CDS.1158
   MetaNetX MNXR80505

60. anteisopentadecanoyl-CDPdiacylglycerolsn-glycerol-3-phosphate 3-phosphatidyltransferase (PGSAAI15), EC 2.7.8.5
   CDP-1,2-dianteisopentadecanoylglycerol (12-methyl-tetradecanoyl, anteiso-C15) + Glycerol 3-phosphate → CMP + proton + Phosphatidylglycerophosphate (12-methyl-tetradecanoyl, anteiso-C15)  (cytosol)
   Genes: Slackia_faecicanis_DSM_17537__.RAST.CDS.212 or Slackia_faecicanis_DSM_17537__.RAST.CDS.458
   MetaNetX MNXR28720

61. anteisoheptadecanoyl-glycerol-3-phosphate O-acyltransferase (G3PATAI17), EC 2.3.1.15
   fa12coa,Anteiso-C17:0 CoA Anteisoheptadecanoyl-CoA + Glycerol 3-phosphate → 1-anteisoheptadecanoyl-sn-glycerol 3-phosphate (14-methyl-hexadecanoyl, anteiso-C17) + Coenzyme A  (cytosol)
   Genes: Slackia_faecicanis_DSM_17537__.RAST.CDS.287 and Slackia_faecicanis_DSM_17537__.RAST.CDS.372
   MetaNetX MNXR28663

62. anteisoheptadecanoyl-1-acylglycerol-3-phosphate O-acyltransferase (ACOAAGPATAI17), EC 2.3.1.51
   1-anteisoheptadecanoyl-sn-glycerol 3-phosphate (14-methyl-hexadecanoyl, anteiso-C17) + fa12coa,Anteiso-C17:0 CoA Anteisoheptadecanoyl-CoA → Coenzyme A + 1,2-dianteisoheptadecanoyl-sn-glycerol 3-phosphate (14-methyl-hexadecanoyl, anteiso-C17)  (cytosol)
   Genes: Slackia_faecicanis_DSM_17537__.RAST.CDS.292
   MetaNetX MNXR28671

63. anteisoheptadecanoyl-phosphatidate cytidylyltransferase (DASYNAI17), EC 2.7.7.41
   CTP + proton + 1,2-dianteisoheptadecanoyl-sn-glycerol 3-phosphate (14-methyl-hexadecanoyl, anteiso-C17) → CDP-1,2-dianteisoheptadecanoylglycerol (14-methyl-hexadecanoyl, anteiso-C17) + Diphosphate  (cytosol)
   Genes: Slackia_faecicanis_DSM_17537__.RAST.CDS.1158
   MetaNetX MNXR80502

64. anteisoheptadecanoyl-CDPdiacylglycerolsn-glycerol-3-phosphate 3-phosphatidyltransferase (PGSAAI17), EC 2.7.8.5
   CDP-1,2-dianteisoheptadecanoylglycerol (14-methyl-hexadecanoyl, anteiso-C17) + Glycerol 3-phosphate → CMP + proton + Phosphatidylglycerophosphate (14-methyl-hexadecanoyl, anteiso-C17)  (cytosol)
   Genes: Slackia_faecicanis_DSM_17537__.RAST.CDS.212 or Slackia_faecicanis_DSM_17537__.RAST.CDS.458
   MetaNetX MNXR28717

65. anteisoheptadecanoyl-Phosphatidylglycerophosphate phosphohydrolase (PGPPAI17), EC 3.1.3.27
   Water + Phosphatidylglycerophosphate (14-methyl-hexadecanoyl, anteiso-C17) → Phosphatidylglycerol (14-methyl-hexadecanoyl, anteiso-C17) + hydrogenphosphate  (cytosol)
   MetaNetX MNXR28723

66. anteisoheptadecanoyl-CDPdiacylglycerol-serine O-phosphatidyltransferase (PSSAAI17), EC 2.7.8.8
   CDP-1,2-dianteisoheptadecanoylglycerol (14-methyl-hexadecanoyl, anteiso-C17) + L-serine → CMP + proton + Phosphatidylserine (14-methyl-hexadecanoyl, anteiso-C17)  (cytosol)
   MetaNetX MNXR28684

67. anteisoheptadecanoyl-phosphatidylserine decarboxylase (PSDAI17), EC 4.1.1.65
   proton + Phosphatidylserine (14-methyl-hexadecanoyl, anteiso-C17) → Carbon dioxide + Phosphatidylethanolamine (14-methyl-hexadecanoyl, anteiso-C17)  (cytosol)
   MetaNetX MNXR28690

68. isotetradecanoyl-glycerol-3-phosphate O-acyltransferase (G3PATI14), EC 2.3.1.15
   Glycerol 3-phosphate + proton + fa1coa,Iso-C14:0 CoA Isotetradecanoyl-CoA → 1-isotetradecanoyl-sn-glycerol 3-phosphate (12-methyl-tridecanoyl, iso-C14) + Coenzyme A  (cytosol)
   Genes: Slackia_faecicanis_DSM_17537__.RAST.CDS.372 and Slackia_faecicanis_DSM_17537__.RAST.CDS.287
   MetaNetX MNXR28664

69. isotetradecanoyl-1-acylglycerol-3-phosphate O-acyltransferase (ACOAAGPATI14), EC 2.3.1.51
   1-isotetradecanoyl-sn-glycerol 3-phosphate (12-methyl-tridecanoyl, iso-C14) + fa1coa,Iso-C14:0 CoA Isotetradecanoyl-CoA → Coenzyme A + proton + 1,2-diisotetradecanoyl-sn-glycerol 3-phosphate (12-methyl-tridecanoyl, iso-C14)  (cytosol)
   Genes: Slackia_faecicanis_DSM_17537__.RAST.CDS.292
   MetaNetX MNXR28673

70. isotetradecanoyl-phosphatidate cytidylyltransferase (DASYNI14), EC 2.7.7.41
   CTP + proton + 1,2-diisotetradecanoyl-sn-glycerol 3-phosphate (12-methyl-tridecanoyl, iso-C14) → CDP-1,2-diisotetradecanoylglycerol (12-methyl-tridecanoyl, iso-C14) + Diphosphate  (cytosol)
   Genes: Slackia_faecicanis_DSM_17537__.RAST.CDS.1158
   MetaNetX MNXR80503

71. isotetradecanoyl-CDPdiacylglycerolsn-glycerol-3-phosphate 3-phosphatidyltransferase (PGSAI14), EC 2.7.8.5
   CDP-1,2-diisotetradecanoylglycerol (12-methyl-tridecanoyl, iso-C14) + Glycerol 3-phosphate → CMP + proton + Phosphatidylglycerophosphate (12-methyltridecanoyl, iso-C14)  (cytosol)
   Genes: Slackia_faecicanis_DSM_17537__.RAST.CDS.458 or Slackia_faecicanis_DSM_17537__.RAST.CDS.212
   MetaNetX MNXR28718